Valine, leucine and isoleucine degradation - Spirosoma foliorum
KEGG pathway sfol00280
Organism: Spirosoma foliorum (Prokaryotes > Bacteria > Bacteroidota > Spirosoma)
Genes are placed on KEGG's reference pathway by orthology. The organism may not use every step.
Class: Metabolism > Amino acid metabolism

Leucine degradation, leucine => acetoacetate + acetyl-CoA (module M00036, partly present)
(1) L-Leucine <=> 4-Methyl-2-oxopentanoate. L-Leucine + 2-Oxoglutarate <=> 4-Methyl-2-oxopentanoate + L-Glutamate (R01090, EC 2.6.1.42). Catalysed by branched-chain amino acid aminotransferase: H3H32_09160.
(2) 4-Methyl-2-oxopentanoate + Enzyme N6-(lipoyl)lysine => [Dihydrolipoyllysine-residue (2-methylpropanoyl)transferase] S-(3-methylbutanoyl)dihydrolipoyllysine. Reaction R07601 then R07602. No gene is listed for this step.
(3) [Dihydrolipoyllysine-residue (2-methylpropanoyl)transferase] S-(3-methylbutanoyl)dihydrolipoyllysine => 3-Methylbutanoyl-CoA + Enzyme N6-(dihydrolipoyl)lysine. Reaction R04097. No gene is listed for this step.
(4) Enzyme N6-(dihydrolipoyl)lysine => Enzyme N6-(lipoyl)lysine. Enzyme N6-(dihydrolipoyl)lysine + NAD+ <=> Enzyme N6-(lipoyl)lysine + NADH + H+ (R07618, EC 1.8.1.4). Catalysed by dihydrolipoyl dehydrogenase: lpdA (H3H32_27430), lpdA (H3H32_32480).
(5) From the product of step 3: 3-Methylbutanoyl-CoA => 3-Methylcrotonyl-CoA. 3-Methylbutanoyl-CoA + FAD <=> 3-Methylcrotonyl-CoA + FADH2 (R04095, EC 1.3.8.7). Catalysed by acyl-CoA dehydrogenase: H3H32_16935.
(6) 3-Methylcrotonyl-CoA => 3-Methylglutaconyl-CoA. ATP + 3-Methylcrotonyl-CoA + HCO3- <=> ADP + Orthophosphate + 3-Methylglutaconyl-CoA (R04138, EC 6.4.1.4). Catalysed by 3-methylcrotonyl-CoA carboxylase beta subunit: H3H32_28290.
(7) 3-Methylglutaconyl-CoA <=> (S)-3-Hydroxy-3-methylglutaryl-CoA. Reaction R02085. No gene is listed for this step.
(8) (S)-3-Hydroxy-3-methylglutaryl-CoA => Acetoacetate. (S)-3-Hydroxy-3-methylglutaryl-CoA <=> Acetyl-CoA + Acetoacetate (R01360, EC 4.1.3.4). Catalysed by hydroxymethylglutaryl-CoA lyase: H3H32_19735.

Propanoyl-CoA metabolism, propanoyl-CoA => succinyl-CoA (module M00741, partly present)
(1) Propanoyl-CoA => (S)-Methylmalonyl-CoA. ATP + Propanoyl-CoA + HCO3- <=> ADP + Orthophosphate + (S)-Methylmalonyl-CoA (R01859, EC 6.4.1.3). Catalysed by propionyl-CoA carboxylase beta subunit: H3H32_16675.
(2) (S)-Methylmalonyl-CoA <=> (R)-Methylmalonyl-CoA. (R)-Methylmalonyl-CoA <=> (S)-Methylmalonyl-CoA (R02765, EC 5.1.99.1). Catalysed by methylmalonyl-CoA/ethylmalonyl-CoA epimerase: mce (H3H32_33005).
(3) (R)-Methylmalonyl-CoA <=> Succinyl-CoA (R00833, EC 5.4.99.2). Catalysed by methylmalonyl-CoA mutase: H3H32_25640.

Further reactions
- (S)-2-Methylbutanoyl-CoA => 2-Methylbut-2-enoyl-CoA. (S)-2-Methylbutanoyl-CoA + Acceptor <=> 2-Methylbut-2-enoyl-CoA + Reduced acceptor (R03172, EC 1.3.8.1, 1.3.8.7). Catalysed by butyryl-CoA dehydrogenase: H3H32_23510; acyl-CoA dehydrogenase: H3H32_16935.
- 2-Methylbut-2-enoyl-CoA => (2S,3S)-3-Hydroxy-2-methylbutanoyl-CoA. (2S,3S)-3-Hydroxy-2-methylbutanoyl-CoA <=> 2-Methylbut-2-enoyl-CoA + H2O (R04204, EC 4.2.1.17). Catalysed by 3-hydroxyacyl-CoA dehydrogenase / enoyl-CoA hydratase / 3-hydroxybutyryl-CoA epimerase: H3H32_28025.
- (2S,3S)-3-Hydroxy-2-methylbutanoyl-CoA <=> 2-Methylacetoacetyl-CoA. (2S,3S)-3-Hydroxy-2-methylbutanoyl-CoA + NAD+ <=> 2-Methylacetoacetyl-CoA + NADH + H+ (R04203, EC 1.1.1.35). Catalysed by 3-hydroxyacyl-CoA dehydrogenase / enoyl-CoA hydratase / 3-hydroxybutyryl-CoA epimerase: H3H32_28025.
- 2-Methylacetoacetyl-CoA => Propanoyl-CoA + Acetyl-CoA. Propanoyl-CoA + Acetyl-CoA <=> CoA + 2-Methylacetoacetyl-CoA (R00927, EC 2.3.1.16). Catalysed by acetyl-CoA acyltransferase: H3H32_29365.
- Acetyl-CoA <=> Acetoacetyl-CoA. 2 Acetyl-CoA <=> CoA + Acetoacetyl-CoA (R00238, EC 2.3.1.16, 2.3.1.9). Catalysed by acetyl-CoA C-acetyltransferase: H3H32_15705, H3H32_28020; acetyl-CoA acyltransferase: H3H32_29365.
- 2-Methylpropanoyl-CoA => 2-Methylprop-2-enoyl-CoA. 2-Methylpropanoyl-CoA + Acceptor <=> 2-Methylprop-2-enoyl-CoA + Reduced acceptor (R02661, EC 1.3.8.1, 1.3.8.7). Catalysed by butyryl-CoA dehydrogenase: H3H32_23510; acyl-CoA dehydrogenase: H3H32_16935.
- 2-Methylprop-2-enoyl-CoA => (S)-3-Hydroxyisobutyryl-CoA. 2-Methylprop-2-enoyl-CoA + H2O <=> (S)-3-Hydroxyisobutyryl-CoA (R04224, EC 4.2.1.17). Catalysed by 3-hydroxyacyl-CoA dehydrogenase / enoyl-CoA hydratase / 3-hydroxybutyryl-CoA epimerase: H3H32_28025.
- (S)-Methylmalonate semialdehyde => Methylmalonate. (S)-Methylmalonate semialdehyde + NAD+ + H2O <=> Methylmalonate + NADH + H+ (R03869, EC 1.2.1.3). Catalysed by aldehyde dehydrogenase (NAD+): H3H32_09595.
- Methylmalonate => (R)-Methylmalonyl-CoA. Methylmalonate + CoA + ATP <=> (R)-Methylmalonyl-CoA + AMP + Diphosphate (R03383, EC 6.2.1.-). Catalysed by malonyl-CoA/methylmalonyl-CoA synthetase: H3H32_35345.
- 3-Methylcrotonyl-CoA <=> 3-Hydroxyisovaleryl-CoA. 3-Hydroxyisovaleryl-CoA <=> 3-Methylcrotonyl-CoA + H2O (R04137, EC 4.2.1.17). Catalysed by 3-hydroxyacyl-CoA dehydrogenase / enoyl-CoA hydratase / 3-hydroxybutyryl-CoA epimerase: H3H32_28025.
- Acetoacetate => Acetoacetyl-CoA. ATP + Acetoacetate + CoA <=> AMP + Diphosphate + Acetoacetyl-CoA (R01357, EC 6.2.1.16). Catalysed by acetoacetyl-CoA synthetase: H3H32_36790.
- L-Valine <=> 3-Methyl-2-oxobutanoic acid. L-Valine + 2-Oxoglutarate <=> 3-Methyl-2-oxobutanoic acid + L-Glutamate (R01214, EC 2.6.1.42). Catalysed by branched-chain amino acid aminotransferase: H3H32_09160.
- 2-Methyl-3-oxopropanoate => Propanoyl-CoA. 2-Methyl-3-oxopropanoate + CoA + NAD+ <=> Propanoyl-CoA + CO2 + NADH + H+ (R00922, EC 1.2.1.27). Catalysed by malonate-semialdehyde dehydrogenase (acetylating) / methylmalonate-semialdehyde dehydrogenase: H3H32_12500.
- L-Isoleucine <=> (S)-3-Methyl-2-oxopentanoic acid. L-Isoleucine + 2-Oxoglutarate <=> (S)-3-Methyl-2-oxopentanoic acid + L-Glutamate (R02199, EC 2.6.1.42). Catalysed by branched-chain amino acid aminotransferase: H3H32_09160.

Other genes on the map
- H3H32_04800: CoA transferase subunit
- H3H32_04810: CoA transferase subunit
- H3H32_07780: NAD(P)-dependent oxidoreductase
